Coenzyme A biosynthesis in Amnimonas aquatica

Class: Cofactor biosynthesis. Proteins placed by automatic annotation (unreviewed entries).

Sub-pathway: CoA from (R)-pantothenate
Step 3 of 5: phosphopantothenoylcysteine decarboxylase (EC 4.1.1.36); phosphopantothenate--cysteine ligase (CTP) (EC 6.3.2.5). Genes: coaBC (C5O18_06485, A0A2P6AS28)
  N-[(R)-4-phosphopantothenoyl]-L-cysteine + H(+) = (R)-4'-phosphopantetheine + CO2 [RHEA:16793]
  (R)-4'-phosphopantothenate + L-cysteine + CTP = N-[(R)-4-phosphopantothenoyl]-L-cysteine + CMP + diphosphate + H(+) [RHEA:19397]
Step 4 of 5: pantetheine-phosphate adenylyltransferase (EC 2.7.7.3). Genes: coaD (C5O18_04420, A0A2P6AT32)
  (R)-4'-phosphopantetheine + ATP + H(+) = 3'-dephospho-CoA + diphosphate [RHEA:19801]
Step 5 of 5: dephospho-CoA kinase (EC 2.7.1.24). Genes: coaE (C5O18_09070, A0A2P6AQN3)
  3'-dephospho-CoA + ATP = ADP + CoA + H(+) [RHEA:18245]
